Pathway: Valine, leucine and isoleucine biosynthesis - Halomonas kashgarensis
KEGG pathway hka00290
Organism: Halomonas kashgarensis (Prokaryotes > Bacteria > other Gammaproteobacteria > Halomonas)
The steps and any description are KEGG's general ones. This genome's genes are matched to them by orthology.
Only part of this genome's gene assignments is listed here.
Class: Metabolism > Amino acid metabolism

[Valine/isoleucine biosynthesis, pyruvate => valine / 2-oxobutanoate => isoleucine (module M00019, complete in this genome)]
(1) Pyruvate => (S)-2-Acetolactate. (S)-2-Acetolactate + CO2 <=> 2 Pyruvate (R00226, EC 2.2.1.6). Catalysed by acetolactate synthase I/III small subunit: ilvN (R5M92_13815).
(2) (S)-2-Acetolactate <=> 3-Hydroxy-3-methyl-2-oxobutanoic acid (R05071, EC 1.1.1.86). Catalysed by ketol-acid reductoisomerase: ilvC (R5M92_13805).
(3) 3-Hydroxy-3-methyl-2-oxobutanoic acid <=> (R)-2,3-Dihydroxy-3-methylbutanoate. (R)-2,3-Dihydroxy-3-methylbutanoate + NADP+ <=> 3-Hydroxy-3-methyl-2-oxobutanoic acid + NADPH + H+ (R04440, EC 1.1.1.86). Catalysed by ketol-acid reductoisomerase: ilvC.
  Alternative to steps 2-3: (S)-2-Acetolactate => (R)-2,3-Dihydroxy-3-methylbutanoate. (R)-2,3-Dihydroxy-3-methylbutanoate + NADP+ <=> (S)-2-Acetolactate + NADPH + H+ (R04439, EC 1.1.1.86). Catalysed by ketol-acid reductoisomerase: ilvC.
(4) (R)-2,3-Dihydroxy-3-methylbutanoate => 3-Methyl-2-oxobutanoic acid. (R)-2,3-Dihydroxy-3-methylbutanoate <=> 3-Methyl-2-oxobutanoic acid + H2O (R04441, EC 4.2.1.9). Catalysed by dihydroxy-acid dehydratase: ilvD (R5M92_07525), ilvD (R5M92_08305).
(5) 3-Methyl-2-oxobutanoic acid => L-Valine. Reaction R01214.
(6) New starting compound: 2-Oxobutanoate => (S)-2-Aceto-2-hydroxybutanoate. Pyruvate + 2-Oxobutanoate <=> (S)-2-Aceto-2-hydroxybutanoate + CO2 (R08648, EC 2.2.1.6). Catalysed by acetolactate synthase I/III small subunit: ilvN.
(7) (S)-2-Aceto-2-hydroxybutanoate <=> (R)-3-Hydroxy-3-methyl-2-oxopentanoate (R05069, EC 1.1.1.86). Catalysed by ketol-acid reductoisomerase: ilvC.
(8) (R)-3-Hydroxy-3-methyl-2-oxopentanoate <=> (R)-2,3-Dihydroxy-3-methylpentanoate. (R)-2,3-Dihydroxy-3-methylpentanoate + NADP+ <=> (R)-3-Hydroxy-3-methyl-2-oxopentanoate + NADPH + H+ (R05068, EC 1.1.1.86). Catalysed by ketol-acid reductoisomerase: ilvC.
(9) (R)-2,3-Dihydroxy-3-methylpentanoate => (S)-3-Methyl-2-oxopentanoic acid. (R)-2,3-Dihydroxy-3-methylpentanoate <=> (S)-3-Methyl-2-oxopentanoic acid + H2O (R05070, EC 4.2.1.9). Catalysed by dihydroxy-acid dehydratase: ilvD.
(10) (S)-3-Methyl-2-oxopentanoic acid => L-Isoleucine. Reaction R02199.

[Leucine biosynthesis, 2-oxoisovalerate => 2-oxoisocaproate (module M00432, complete in this genome)]
(1) 3-Methyl-2-oxobutanoic acid + Acetyl-CoA => alpha-Isopropylmalate. alpha-Isopropylmalate + CoA <=> Acetyl-CoA + 3-Methyl-2-oxobutanoic acid + H2O (R01213, EC 2.3.3.13). Catalysed by 2-isopropylmalate synthase: leuA (R5M92_07235).
(2) alpha-Isopropylmalate <=> (2R,3S)-3-Isopropylmalate. alpha-Isopropylmalate <=> 2-Isopropylmaleate + H2O (R03968, EC 4.2.1.33). Catalysed by 3-isopropylmalate/(R)-2-methylmalate dehydratase large subunit: leuC (R5M92_05805), leuC (R5M92_09730); 3-isopropylmalate/(R)-2-methylmalate dehydratase small subunit: leuD (R5M92_05800), leuD (R5M92_09725). Then: (2R,3S)-3-Isopropylmalate <=> 2-Isopropylmaleate + H2O (R04001, EC 4.2.1.33). Catalysed by 3-isopropylmalate/(R)-2-methylmalate dehydratase large subunit: leuC; 3-isopropylmalate/(R)-2-methylmalate dehydratase small subunit: leuD.
(3) (2R,3S)-3-Isopropylmalate => 4-Methyl-2-oxopentanoate. (2R,3S)-3-Isopropylmalate + NAD+ <=> (2S)-2-Isopropyl-3-oxosuccinate + NADH + H+ (R04426, EC 1.1.1.85). Catalysed by 3-isopropylmalate dehydrogenase: leuB (R5M92_05795). Then: 4-Methyl-2-oxopentanoate + CO2 <=> (2S)-2-Isopropyl-3-oxosuccinate (R01652). Non-enzymatic.

[Isoleucine biosynthesis, pyruvate => 2-oxobutanoate (module M00535, partly present)]
(1) Pyruvate => (R)-2-Methylmalate. Reaction R07399.
(2) (R)-2-Methylmalate => 2-Methylmaleate. (R)-2-Methylmalate <=> 2-Methylmaleate + H2O (R03896, EC 4.2.1.35). Catalysed by 3-isopropylmalate/(R)-2-methylmalate dehydratase large subunit: leuC; 3-isopropylmalate/(R)-2-methylmalate dehydratase small subunit: leuD.
(3) 2-Methylmaleate => D-erythro-3-Methylmalate. 2-Methylmaleate + H2O <=> D-erythro-3-Methylmalate (R03898, EC 4.2.1.35). Catalysed by 3-isopropylmalate/(R)-2-methylmalate dehydratase large subunit: leuC; 3-isopropylmalate/(R)-2-methylmalate dehydratase small subunit: leuD.
(4) D-erythro-3-Methylmalate => 2-Oxobutanoate. 2-Oxobutanoate + CO2 + NADH + H+ <=> D-erythro-3-Methylmalate + NAD+ (R00994, EC 1.1.1.85). Catalysed by 3-isopropylmalate dehydrogenase: leuB.

[Further reactions]
  L-Threonine => 2-Oxobutanoate. L-Threonine <=> 2-Oxobutanoate + Ammonia (R00996, EC 4.3.1.19). Catalysed by threonine dehydratase: ilvA (R5M92_00105), eutB (R5M92_11830).
  3-Methyl-2-oxobutanoic acid <=> L-Valine. L-Valine + Pyruvate <=> 3-Methyl-2-oxobutanoic acid + L-Alanine (R01215, EC 2.6.1.66). Catalysed by alanine-synthesizing transaminase: R5M92_01950.

[Modules complete in this genome]
  Valine/isoleucine biosynthesis, pyruvate => valine / 2-oxobutanoate => isoleucine (M00019)
  Isoleucine biosynthesis, threonine => 2-oxobutanoate => isoleucine (M00570)
  Leucine biosynthesis, 2-oxoisovalerate => 2-oxoisocaproate (M00432)
